Organism: Actibacterium EMB200-NS6, genome GCF_001305615.1 (Alphaproteobacteria); 12 of 16 orthologous groups of one pathway present.

- RsmA, 16S rRNA A1518 and A1519 N6-dimethyltransferase RsmA/KsgA/DIM1 (COG0030; EC 2.1.1.182): TQ29_RS07510 (WP_054538657.1, 280 aa)
- RsmB, 16S rRNA C967 or C1407 C5-methylase, RsmB/RsmF family (COG0144; EC 2.1.1.176): TQ29_RS09265 (WP_054538914.1, 390 aa), TQ29_RS16745 (WP_054540103.1, 426 aa)
- RsmC, 16S rRNA G1207 or 23S rRNA G1835 methylase RsmC/RlmG (COG2813; EC 2.1.1.172;EC 2.1.1.174): TQ29_RS14825 (WP_054539786.1, 332 aa)
- RsmD, 16S rRNA G966 N2-methylase RsmD (COG0742; EC 2.1.1.171): TQ29_RS01475 (WP_054537745.1, 188 aa)
- RsmE, 16S rRNA U1498 N3-methylase RsmE (COG1385; EC 2.1.1.193): TQ29_RS15365 (WP_054539873.1, 250 aa)
- RsmG, 16S rRNA G527 N7-methylase RsmG (COG0357; EC 2.1.1.170): TQ29_RS00200 (WP_054537549.1, 205 aa)
- RmsH, 16S rRNA C1402 N4-methylase RsmH (COG0275; EC 2.1.1.199): TQ29_RS05945 (WP_054538412.1, 334 aa)
- RsmI, 16S rRNA C1402 (ribose-2'-O) methylase RsmI (COG0313; EC 2.1.1.198): TQ29_RS02605 (WP_054540295.1, 286 aa)
- RimM, 16S rRNA maturation factor RimM (COG0806): TQ29_RS14045 (WP_054539668.1, 170 aa)
- RsuA, 16S rRNA U516 or 23S rRNA U2605 pseudouridylate synthase RsuA (COG1187; EC 5.4.99.19): TQ29_RS04635 (WP_054538212.1, 264 aa), TQ29_RS14805 (WP_054539782.1, 185 aa)
- YbeY, 16S rRNA maturation RNase YbeY (COG0319): TQ29_RS03700 (WP_054538068.1, 168 aa)
- RlmE, 16S rRNA U1369 methylase RlmE/FtsJ (COG0293): TQ29_RS07835 (WP_037205663.1, 240 aa)
Not found in this genome: IMP4 (COG2136), Nop10 (COG2260), Tsr3 (COG2042), GAR1 (COG3277)

Pathway or system: 16S rRNA modification.
